Organism: Solanum lycopersicum
Source: MapMan bin assignment (MapMan store resource 539)

Scaffold component A (3):
LOC101259540, LOC101267244, Solyc04g007100

Regulatory component B (4):
LOC101246329, LOC101251957, LOC101256096, LOC101260240

Regulatory component B1 (9):
LOC101244838 Solyc07g049220 LOC101251646 LOC101250942 LOC101257402 LOC101268818 LOC101257170 Solyc01g111790 LOC101243899

Regulatory component B2 (3):
LOC101251680, Solyc04g010070, LOC101244115

Catalytic component C (5):
- LOC101252803 (serine/threonine-protein phosphatase PP2A catalytic subunit)
- LOC101245881 (serine/threonine-protein phosphatase PP2A-5 catalytic subunit)
- PP2Ac1 (protein phosphatase 2A catalytic subunit)
- LOC101257003 (serine/threonine-protein phosphatase PP2A catalytic subunit)
- PP2Ac2 (protein phosphatase 2A catalytic subunit)

MapMan bin: Protein modification > phosphorylation > protein serine/threonine phosphatase superfamily > PPP Fe-Zn-dependent phosphatase families > PP2A-class  phosphatase complexes
Identifier: 18.4.25.1.2
Parent bin: Protein modification > phosphorylation > protein serine/threonine phosphatase superfamily > PPP Fe-Zn-dependent phosphatase families
Child terms with annotated genes: Protein modification > phosphorylation > protein serine/threonine phosphatase superfamily > PPP Fe-Zn-dependent phosphatase families > PP2A-class  phosphatase complexes > scaffold component A (3); Protein modification > phosphorylation > protein serine/threonine phosphatase superfamily > PPP Fe-Zn-dependent phosphatase families > PP2A-class  phosphatase complexes > regulatory component B (4); Protein modification > phosphorylation > protein serine/threonine phosphatase superfamily > PPP Fe-Zn-dependent phosphatase families > PP2A-class  phosphatase complexes > regulatory component B1 (9); Protein modification > phosphorylation > protein serine/threonine phosphatase superfamily > PPP Fe-Zn-dependent phosphatase families > PP2A-class  phosphatase complexes > regulatory component B2 (3); Protein modification > phosphorylation > protein serine/threonine phosphatase superfamily > PPP Fe-Zn-dependent phosphatase families > PP2A-class  phosphatase complexes > catalytic component C (5)
